Organism: Mycolicibacterium madagascariense. Proteins placed by automatic annotation (unreviewed entries).

Sub-pathway: glycine from L-serine
Step 1 of 1: glycine hydroxymethyltransferase (EC 2.1.2.1). Genes: glyA (MMAD_42860, A0A7I7XL84)
  (6R)-5,10-methylene-5,6,7,8-tetrahydrofolate + glycine + H2O = (6S)-5,6,7,8-tetrahydrofolate + L-serine [RHEA:15481]

Pathway: glycine biosynthesis (amino-acid biosynthesis) in Mycolicibacterium madagascariense.
